Vradi04g02860 targets
Vigna radiata, PlantRegMap

Method: promoter scan with the factor's binding motif, no further support

Genes with the motif in their promoter (463):
Vradi10g12200, Vradi07g27160, Vradi0129s00170, Vradi11g12020, Vradi03g00910, Vradi07g27600, Vradi09g04490, Vradi0154s00130, Vradi06g07030, Vradi0043s00400, Vradi01g00360, Vradi02g14530, Vradi08g18680, Vradi07g09200, Vradi03g06810, Vradi0007s01470, Vradi0086s00190, Vradi07g24690, Vradi10g10100, Vradi07g10900, Vradi06g13660, Vradi07g02120, Vradi08g06470, Vradi08g11540, Vradi01g10940,
Vradi09g09320, Vradi05g16730, Vradi05g07580, Vradi07g14970, Vradi10g10990, Vradi07g27330, Vradi03g08890, Vradi0369s00030, Vradi01g01800, Vradi05g01450, Vradi0122s00070, Vradi04g02200, Vradi0160s00180, Vradi03g03700, Vradi04g06430, Vradi01g07570, Vradi07g14900, Vradi01g09080, Vradi0167s00240, Vradi06g05200, Vradi01g06770, Vradi06g04610, Vradi04g10400, Vradi06g10240, Vradi09g09010,
Vradi11g01480, Vradi05g08100, Vradi06g11500, Vradi0209s00070, Vradi02g10230, Vradi10g01670, Vradi05g10840, Vradi07g27280, Vradi11g04240, Vradi02g08530, Vradi08g01020, Vradi03g00700, Vradi10g13260, Vradi08g10950, Vradi06g08980, Vradi0007s01480, Vradi05g09520, Vradi01g12090, Vradi0134s00370, Vradi01g13420, Vradi10g03100, Vradi10g08660, Vradi06g00430, Vradi0043s00530, Vradi06g13870,
Vradi01g14180, Vradi0169s00230, Vradi10g12100, Vradi11g02920, Vradi04g07160, Vradi03g05370, Vradi10g08720, Vradi07g13990, Vradi03g05870, Vradi10g02010, Vradi0147s00130, Vradi10g09320, Vradi0165s00050, Vradi0170s00060, Vradi0165s00170, Vradi02g11800, Vradi10g07910, Vradi05g04130, Vradi11g10320, Vradi08g11240, Vradi01g02780, Vradi0043s00010, Vradi07g30530, Vradi04g08460, Vradi0267s00070,
Vradi0238s00100, Vradi05g02500, Vradi07g10840, Vradi0007s02620, Vradi08g23190, Vradi02g09120, Vradi0023s00490, Vradi07g29470, Vradi04g00740, Vradi06g14120, Vradi07g08200, Vradi05g17380, Vradi07g23100, Vradi04g08130, Vradi06g07120, Vradi03g06940, Vradi06g06590, Vradi05g17690, Vradi01g10390, Vradi03g00840, Vradi08g00080, Vradi08g15370, Vradi04g07520, Vradi06g01560, Vradi06g00780,
Vradi07g18090, Vradi05g21730, Vradi06g00440, Vradi01g09030, Vradi10g02220, Vradi08g19610, Vradi0265s00060, Vradi05g02890, Vradi0187s00050, Vradi07g09720, Vradi08g09830, Vradi0133s00060, Vradi05g02540, Vradi0301s00050, Vradi02g07650, Vradi03g00450, Vradi07g08540, Vradi08g13760, Vradi0264s00010, Vradi07g20710, Vradi0091s00070, Vradi09g01890, Vradi09g06060, Vradi01g08620, Vradi0007s01600,
Vradi09g05620, Vradi08g21850, Vradi07g31320, Vradi09g09840, Vradi05g01370, Vradi0996s00010, Vradi0153s00440, Vradi05g05910, Vradi05g02670, Vradi06g13140, Vradi01g01470, Vradi11g01850, Vradi0048s00580, Vradi01g11980, Vradi06g05170, Vradi11g10390, Vradi02g10200, Vradi03g00330, Vradi08g12260, Vradi09g06950, Vradi0171s00160, Vradi07g15050, Vradi02g07810, Vradi08g01330, Vradi0517s00010,
Vradi06g11810, Vradi0421s00070, Vradi06g05410, Vradi10g10500, Vradi07g25450, Vradi08g05130, Vradi06g10670, Vradi10g12730, Vradi01g14350, Vradi02g11070, Vradi06g00760, Vradi08g13300, Vradi03g02890, Vradi07g09320, Vradi0165s00160, Vradi04g01420, Vradi0111s00210, Vradi03g00870, Vradi0133s00340, Vradi02g05870, Vradi04g01780, Vradi01g04410, Vradi10g03930, Vradi11g00930, Vradi09g07940,
Vradi10g07960, Vradi0184s00260, Vradi09g09290, Vradi09g03630, Vradi08g01800, Vradi02g02150, Vradi07g22620, Vradi05g19230, Vradi05g07860, Vradi0264s00220, Vradi11g01710, Vradi0007s00100, Vradi07g08180, Vradi0250s00020, Vradi06g05110, Vradi05g07690, Vradi07g13040, Vradi05g03620, Vradi06g03070, Vradi11g09190, Vradi03g07030, Vradi0007s02500, Vradi11g01360, Vradi09g07220, Vradi02g10490,
Vradi07g18200, Vradi08g14600, Vradi10g12630, Vradi0007s00250, Vradi0134s00280, Vradi0158s00340, Vradi05g10850, Vradi0171s00220, Vradi08g20960, Vradi09g00410, Vradi08g17110, Vradi03g00200, Vradi03g01650, Vradi01g02870, Vradi02g07660, Vradi07g13830, Vradi02g09080, Vradi05g11730, Vradi08g22810, Vradi07g02800, Vradi03g02710, Vradi03g09230, Vradi02g10250, Vradi07g22470, Vradi03g01590,
Vradi08g18420, Vradi08g07290, Vradi11g12850, Vradi0422s00030, Vradi07g25620, Vradi04g11590, Vradi07g22030, Vradi0158s00150, Vradi09g07320, Vradi04g04730, Vradi07g29170, Vradi10g01590, Vradi03g03180, Vradi05g06710, Vradi10g03500, Vradi05g08980, Vradi09g07410, Vradi02g13150, Vradi09g06460, Vradi07g22780, Vradi04g08320, Vradi11g11910, Vradi03g05860, Vradi0007s00850, Vradi07g12660,
Vradi03g05470, Vradi11g12150, Vradi07g08860, Vradi0194s00330, Vradi0267s00130, Vradi05g23220, Vradi07g01220, Vradi06g05620, Vradi0158s00430, Vradi0007s00290, Vradi07g06620, Vradi01g04800, Vradi03g08970, Vradi09g04300, Vradi05g11070, Vradi08g12150, Vradi07g20770, Vradi07g02380, Vradi07g18720, Vradi07g01820, Vradi01g14470, Vradi09g00230, Vradi04g07410, Vradi01g02150, Vradi0269s00030,
Vradi07g16570, Vradi06g03080, Vradi0214s00180, Vradi01g04020, Vradi02g04790, Vradi0153s00260, Vradi05g05260, Vradi05g14340, Vradi03g03290, Vradi09g07240, Vradi01g08560, Vradi09g09050, Vradi05g04260, Vradi11g06590, Vradi10g06890, Vradi11g02810, Vradi03g08460, Vradi02g13960, Vradi0386s00040, Vradi02g02180, Vradi10g05140, Vradi01g11020, Vradi03g00580, Vradi08g00810, Vradi09g07350,
Vradi02g03770, Vradi07g14570, Vradi06g16310, Vradi06g01480, Vradi09g09720, Vradi05g12050, Vradi0171s00170, Vradi0259s00130, Vradi10g00170, Vradi10g07990, Vradi03g04560, Vradi06g00350, Vradi0349s00100, Vradi04g01960, Vradi0171s00300, Vradi0425s00040, Vradi0007s02140, Vradi11g01630, Vradi01g13780, Vradi0246s00060, Vradi08g06020, Vradi01g07600, Vradi11g10980, Vradi09g01200, Vradi03g05360,
Vradi11g04800, Vradi0023s00810, Vradi0180s00150, Vradi07g10540, Vradi06g04510, Vradi0154s00220, Vradi07g25440, Vradi05g07450, Vradi08g15530, Vradi11g04160, Vradi05g08470, Vradi02g10110, Vradi0161s00440, Vradi04g07360, Vradi07g29150, Vradi01g03870, Vradi07g27840, Vradi0051s00390, Vradi11g12350, Vradi08g03050, Vradi11g00300, Vradi07g16880, Vradi08g14060, Vradi0371s00010, Vradi11g13020,
Vradi05g15800, Vradi01g07000, Vradi08g04080, Vradi06g15850, Vradi0100s00100, Vradi04g09130, Vradi06g02070, Vradi02g05280, Vradi07g15840, Vradi01g03960, Vradi06g09650, Vradi0023s01030, Vradi02g03380, Vradi05g20010, Vradi06g14680, Vradi08g07230, Vradi03g03130, Vradi08g15380, Vradi0134s00130, Vradi06g02650, Vradi0051s00350, Vradi07g15280, Vradi0007s01200, Vradi11g01510, Vradi07g07180,
Vradi0253s00140, Vradi03g02410, Vradi06g03830, Vradi08g04250, Vradi02g02160, Vradi01g05320, Vradi0171s00180, Vradi08g00170, Vradi07g04450, Vradi04g07740, Vradi08g08460, Vradi09g02580, Vradi07g29410, Vradi01g08480, Vradi08g02850, Vradi11g05110, Vradi05g02450, Vradi11g12320, Vradi07g15140, Vradi07g00540, Vradi08g06810, Vradi0292s00060, Vradi11g09070, Vradi06g02560, Vradi03g05980,
Vradi0292s00080, Vradi10g10210, Vradi05g17010, Vradi04g02880, Vradi07g05590, Vradi07g16900, Vradi08g03700, Vradi0176s00130, Vradi02g03180, Vradi02g07570, Vradi07g16620, Vradi05g11240, Vradi07g08390, Vradi05g00800, Vradi07g09210, Vradi04g04680, Vradi02g08320, Vradi01g01260, Vradi0264s00040, Vradi08g03990, Vradi02g06980, Vradi08g17240, Vradi0083s00490, Vradi06g01980, Vradi05g01380,
Vradi08g21370, Vradi08g06160, Vradi03g01110, Vradi04g07290, Vradi03g01220, Vradi0134s00550, Vradi07g12850, Vradi03g05310, Vradi10g00710, Vradi11g11950, Vradi08g15610, Vradi06g05660, Vradi0153s00010
